Glyoxylate and dicarboxylate metabolism - Phycobium rhodophyticola
KEGG pathway prhd00630
Organism: Phycobium rhodophyticola (Prokaryotes > Bacteria > Alphaproteobacteria > Phycobium)
Genes are placed on KEGG's reference pathway by orthology. The organism may not use every step.
Only part of this genome's gene assignments is listed here.
Class: Metabolism > Carbohydrate metabolism

Reactions:
* Glycine => Ammonia. Glycine + Tetrahydrofolate + NAD+ <=> 5,10-Methylenetetrahydrofolate + Ammonia + CO2 + NADH + H+ (R01221, EC 1.4.1.27). Catalysed by dihydrolipoyl dehydrogenase: lpdA (N4R57_12280), lpdA (N4R57_14485).
* Formate <=> CO2. Formate + NAD+ <=> H+ + CO2 + NADH (R00519, EC 1.17.1.9). Catalysed by formate dehydrogenase beta subunit: N4R57_05100.
* Acetate => Acetyl-CoA. ATP + Acetate + CoA <=> AMP + Diphosphate + Acetyl-CoA (R00235, EC 6.2.1.1). Catalysed by acetyl-CoA synthetase: acs (N4R57_11025).
